Organism: Populus trichocarpa
Source: MapMan bin assignment (PLAZA 5.0)

Genes assigned to this bin (2):
- LOC7465817 (probable aminotransferase ACS10)
- LOC7481838 (probable aminotransferase ACS12)

MapMan bin: Enzyme classification > EC_4 lyases > EC_4.4 carbon-sulfur lyase
Identifier: 50.4.4
Parent bin: Enzyme classification > EC_4 lyases
